# Fatty acid degradation - Ornithinimicrobium cryptoxanthini
KEGG pathway ocp00071
Organism: Ornithinimicrobium cryptoxanthini (Prokaryotes > Bacteria > Actinomycetota > Ornithinimicrobium)
Genes are placed on KEGG's reference pathway by orthology. The organism may not use every step.
Class: Metabolism > Lipid metabolism

Reactions
  Palmitoyl-CoA => trans-Hexadec-2-enoyl-CoA. Palmitoyl-CoA + FAD <=> trans-Hexadec-2-enoyl-CoA + FADH2 (R01279, EC 1.3.3.6). Catalysed by acyl-CoA oxidase: NF557_03355.
  trans-Hexadec-2-enoyl-CoA <=> (S)-3-Hydroxyhexadecanoyl-CoA. (S)-3-Hydroxyhexadecanoyl-CoA <=> trans-Hexadec-2-enoyl-CoA + H2O (R04738, EC 4.2.1.17). Catalysed by enoyl-CoA hydratase: NF557_13450.
  Tetradecanoyl-CoA => trans-Tetradec-2-enoyl-CoA. Tetradecanoyl-CoA + FAD <=> trans-Tetradec-2-enoyl-CoA + FADH2 (R03990, EC 1.3.3.6). Catalysed by acyl-CoA oxidase: NF557_03355.
  trans-Tetradec-2-enoyl-CoA <=> (S)-3-Hydroxytetradecanoyl-CoA. (S)-3-Hydroxytetradecanoyl-CoA <=> trans-Tetradec-2-enoyl-CoA + H2O (R04740, EC 4.2.1.17). Catalysed by enoyl-CoA hydratase: NF557_13450.
  Lauroyl-CoA => 2-trans-Dodecenoyl-CoA. Lauroyl-CoA + FAD <=> 2-trans-Dodecenoyl-CoA + FADH2 (R03857, EC 1.3.3.6). Catalysed by acyl-CoA oxidase: NF557_03355.
  2-trans-Dodecenoyl-CoA <=> (S)-3-Hydroxydodecanoyl-CoA. (S)-3-Hydroxydodecanoyl-CoA <=> 2-trans-Dodecenoyl-CoA + H2O (R04170, EC 4.2.1.17). Catalysed by enoyl-CoA hydratase: NF557_13450.
  Decanoyl-CoA => trans-Dec-2-enoyl-CoA. Decanoyl-CoA + FAD <=> trans-Dec-2-enoyl-CoA + FADH2 (R04754, EC 1.3.3.6). Catalysed by acyl-CoA oxidase: NF557_03355.
  trans-Dec-2-enoyl-CoA <=> (S)-Hydroxydecanoyl-CoA. (S)-Hydroxydecanoyl-CoA <=> trans-Dec-2-enoyl-CoA + H2O (R04744, EC 4.2.1.17). Catalysed by enoyl-CoA hydratase: NF557_13450.
  Octanoyl-CoA => trans-Oct-2-enoyl-CoA. Octanoyl-CoA + FAD <=> trans-Oct-2-enoyl-CoA + FADH2 (R03777, EC 1.3.3.6). Catalysed by acyl-CoA oxidase: NF557_03355.
  trans-Oct-2-enoyl-CoA <=> (S)-3-Hydroxyoctanoyl-CoA. (S)-3-Hydroxyoctanoyl-CoA <=> trans-Oct-2-enoyl-CoA + H2O (R04746, EC 4.2.1.17). Catalysed by enoyl-CoA hydratase: NF557_13450.
  Hexanoyl-CoA => trans-Hex-2-enoyl-CoA. Hexanoyl-CoA + FAD <=> trans-Hex-2-enoyl-CoA + FADH2 (R04751, EC 1.3.3.6). Catalysed by acyl-CoA oxidase: NF557_03355.
  trans-Hex-2-enoyl-CoA <=> (S)-Hydroxyhexanoyl-CoA. (S)-Hydroxyhexanoyl-CoA <=> trans-Hex-2-enoyl-CoA + H2O (R04749, EC 4.2.1.17). Catalysed by enoyl-CoA hydratase: NF557_13450.
  3-Oxohexanoyl-CoA <=> Butanoyl-CoA + Acetyl-CoA. Acetyl-CoA + Butanoyl-CoA <=> CoA + 3-Oxohexanoyl-CoA (R01177, EC 2.3.1.9). Catalysed by acetyl-CoA C-acetyltransferase: NF557_03365, NF557_05685, NF557_13530, NF557_14300.
  Butanoyl-CoA => Crotonoyl-CoA. Butanoyl-CoA + FAD <=> FADH2 + Crotonoyl-CoA (R01175, EC 1.3.3.6). Catalysed by acyl-CoA oxidase: NF557_03355.
  Crotonoyl-CoA <=> (S)-3-Hydroxybutanoyl-CoA. (S)-3-Hydroxybutanoyl-CoA <=> Crotonoyl-CoA + H2O (R03026, EC 4.2.1.17). Catalysed by enoyl-CoA hydratase: NF557_13450.
  Acetoacetyl-CoA <=> Acetyl-CoA. 2 Acetyl-CoA <=> CoA + Acetoacetyl-CoA (R00238, EC 2.3.1.9). Catalysed by acetyl-CoA C-acetyltransferase: NF557_03365, NF557_05685, NF557_13530, NF557_14300.
  Hexadecanoic acid <=> Palmitoyl-CoA. ATP + Hexadecanoic acid + CoA <=> AMP + Palmitoyl-CoA + Diphosphate (R01280, EC 6.2.1.3). Catalysed by long-chain-fatty-acid---CoA ligase: NF557_00255, NF557_02540, NF557_05095, NF557_06525, NF557_10895.
  Glutaryl-CoA => Crotonoyl-CoA. Glutaryl-CoA + FAD <=> FADH2 + Crotonoyl-CoA + CO2 (R02487, EC 1.3.8.6). Catalysed by glutaryl-CoA dehydrogenase: NF557_13200, NF557_13575.
  Primary alcohol <=> Aldehyde. Primary alcohol + NAD+ <=> Aldehyde + NADH + H+ (R00623, EC 1.1.1.1). Catalysed by alcohol dehydrogenase, propanol-preferring: NF557_01005.
  Aldehyde <=> Fatty acid. Aldehyde + NAD+ + H2O <=> Fatty acid + NADH + H+ (R00631, EC 1.2.1.3). Catalysed by aldehyde dehydrogenase (NAD+): NF557_04710, NF557_14000, NF557_14035.
  Oxidized rubredoxin => Reduced rubredoxin. 2 Reduced rubredoxin + NAD+ + H+ <=> 2 Oxidized rubredoxin + NADH (R02000, EC 1.18.1.3). Catalysed by 3-phenylpropionate/trans-cinnamate dioxygenase ferredoxin reductase component: NF557_06970.

Modules complete in this genome
  beta-Oxidation, acyl-CoA synthesis (M00086)
